MapMan bin: Cellular respiration > tricarboxylic acid cycle > succinate dehydrogenase complex > assembly > assembly factor (SDHAF4)
Species: Oryza sativa Japonica Group
Database: MapMan bin assignment (MapMan store resource 541)
Identifier: 2.3.6.2.2
Parent bin: Cellular respiration > tricarboxylic acid cycle > succinate dehydrogenase complex > assembly

Genes assigned to this bin (1):
- LOC4340186 (uncharacterized LOC4340186)
